Monobactam biosynthesis - Brachybacterium vulturis
KEGG pathway brz00261
Organism: Brachybacterium vulturis (Prokaryotes > Bacteria > Actinomycetota > Brachybacterium)
The steps and any description are KEGG's general ones. This genome's genes are matched to them by orthology.
Only part of this genome's gene assignments is listed here.
Class: Metabolism > Biosynthesis of other secondary metabolites

[Reactions]
L-Aspartate => 4-Phospho-L-aspartate. ATP + L-Aspartate <=> ADP + 4-Phospho-L-aspartate (R00480, EC 2.7.2.4). Catalysed by aspartate kinase: CFK38_04410.
Pyruvate + L-Aspartate 4-semialdehyde => (2S,4S)-4-Hydroxy-2,3,4,5-tetrahydrodipicolinate. L-Aspartate 4-semialdehyde + Pyruvate <=> (2S,4S)-4-Hydroxy-2,3,4,5-tetrahydrodipicolinate + H2O (R10147, EC 4.3.3.7). Catalysed by 4-hydroxy-tetrahydrodipicolinate synthase: dapA (CFK38_14250), CFK38_15405.
(2S,4S)-4-Hydroxy-2,3,4,5-tetrahydrodipicolinate => 2,3,4,5-Tetrahydrodipicolinate. 2,3,4,5-Tetrahydrodipicolinate + NAD+ + H2O <=> (2S,4S)-4-Hydroxy-2,3,4,5-tetrahydrodipicolinate + NADH + H+ (R04198, EC 1.17.1.8). Catalysed by 4-hydroxy-tetrahydrodipicolinate reductase: CFK38_14285.
(2S,4S)-4-Hydroxy-2,3,4,5-tetrahydrodipicolinate => 2,3,4,5-Tetrahydrodipicolinate. 2,3,4,5-Tetrahydrodipicolinate + NADP+ + H2O <=> (2S,4S)-4-Hydroxy-2,3,4,5-tetrahydrodipicolinate + NADPH + H+ (R04199, EC 1.17.1.8). Catalysed by 4-hydroxy-tetrahydrodipicolinate reductase: CFK38_14285.

[Other genes on the map]
CFK38_04415: aspartate-semialdehyde dehydrogenase [K00133; EC 1.2.1.11]
